Galactose metabolism in Geodermatophilus tzadiensis

Class: Carbohydrate metabolism. Proteins placed by automatic annotation (unreviewed entries).

Member: UDP-glucose 4-epimerase (EC 5.1.3.2). Genes: LY71_10244 (A0A2T0TZ89), LY71_101325 (A0A2T0U233)
  UDP-alpha-D-glucose = UDP-alpha-D-galactose [RHEA:22168]
Other members. Genes: LY71_115109 (A0A2T0TJ20)
